# Vesicle trafficking > ER export trafficking > vesicle tethering > TRAPP-I tethering complex > component TRAPPC4/TRS23

Organism: Oryza brachyantha
Source: MapMan bin assignment (PLAZA 5.0)

Genes assigned to this bin (1):
- LOC102705164 (trafficking protein particle complex subunit 4)

Identifier: 22.1.3.1.4
Parent bin: Vesicle trafficking > ER export trafficking > vesicle tethering > TRAPP-I tethering complex
